# Polyketide sugar unit biosynthesis - Hafnia paralvei
KEGG pathway hpar00523
Organism: Hafnia paralvei (Prokaryotes > Bacteria > Enterobacteria > Hafnia)
Derived from the reference map by orthology, which does not show that the pathway is active here.
Only part of this genome's gene assignments is listed here.
Class: Metabolism > Metabolism of terpenoids and polyketides

[dTDP-L-Rha biosynthesis, Glc-1P => dTDP-L-Rha (module M00793, complete in this genome)]
(1) D-Glucose 1-phosphate => dTDP-glucose. dTTP + D-Glucose 1-phosphate <=> Diphosphate + dTDP-glucose (R02328, EC 2.7.7.24). Catalysed by glucose-1-phosphate thymidylyltransferase: AL518_12400.
(2) dTDP-glucose => dTDP-4-oxo-6-deoxy-D-glucose. dTDP-glucose <=> dTDP-4-oxo-6-deoxy-D-glucose + H2O (R06513, EC 4.2.1.46). Catalysed by dTDP-glucose 4,6-dehydratase: AL518_03885.
(3) dTDP-4-oxo-6-deoxy-D-glucose <=> dTDP-4-dehydro-beta-L-rhamnose (R06514, EC 5.1.3.13). Catalysed by dTDP-4-dehydrorhamnose 3,5-epimerase: rfbC (AL518_12405).
(4) dTDP-4-dehydro-beta-L-rhamnose => dTDP-L-rhamnose. dTDP-L-rhamnose + NADP+ <=> dTDP-4-dehydro-beta-L-rhamnose + NADPH + H+ (R02777, EC 1.1.1.133). Catalysed by dTDP-4-dehydrorhamnose reductase: AL518_12395.

[Modules complete in this genome]
dTDP-L-Rha biosynthesis, Glc-1P => dTDP-L-Rha (M00793)
